Organism: Hoyosella subflava DQS3-9A1, genome GCF_000214175.1 (Actinomycetota); 33 of 33 orthologous groups of one pathway present.

- RplA, Ribosomal protein L1 (COG0081): AS9A_RS01970 (WP_013805211.1, 237 aa)
- RplB, Ribosomal protein L2 (COG0090): AS9A_RS02310 (WP_013805281.1, 277 aa)
- RplC, Ribosomal protein L3 (COG0087): AS9A_RS02295 (WP_013805278.1, 219 aa)
- RplD, Ribosomal protein L4 (COG0088): AS9A_RS02300 (WP_013805279.1, 232 aa)
- RplE, Ribosomal protein L5 (COG0094): AS9A_RS02355 (WP_013805290.1, 194 aa)
- RplF, Ribosomal protein L6P/L9E (COG0097): AS9A_RS02370 (WP_041450800.1, 179 aa)
- RplI, Ribosomal protein L9 (COG0359): AS9A_RS21640 (WP_013809308.1, 151 aa)
- RplJ, Ribosomal protein L10 (COG0244): AS9A_RS01990 (WP_013805215.1, 181 aa)
- RplK, Ribosomal protein L11 (COG0080): AS9A_RS01965 (WP_013805210.1, 144 aa)
- RplL, Ribosomal protein L7/L12 (COG0222): AS9A_RS01995 (WP_013805216.1, 129 aa)
- RplM, Ribosomal protein L13 (COG0102): AS9A_RS19370 (WP_013808834.1, 147 aa)
- RplN, Ribosomal protein L14 (COG0093): AS9A_RS02345 (WP_013805288.1, 122 aa)
- RplO, Ribosomal protein L15 (COG0200): AS9A_RS02390 (WP_013805297.1, 146 aa)
- RplP, Ribosomal protein L16/L10AE (COG0197): AS9A_RS02330 (WP_013805285.1, 138 aa)
- RplQ, Ribosomal protein L17 (COG0203): AS9A_RS02435 (WP_013805305.1, 203 aa)
- RplR, Ribosomal protein L18 (COG0256): AS9A_RS02375 (WP_013805294.1, 138 aa)
- RplS, Ribosomal protein L19 (COG0335): AS9A_RS07595 (WP_013806369.1, 113 aa)
- RplT, Ribosomal protein L20 (COG0292): AS9A_RS07245 (WP_013806302.1, 129 aa)
- RplU, Ribosomal protein L21 (COG0261): AS9A_RS05440 (WP_013805924.1, 102 aa)
- RplV, Ribosomal protein L22 (COG0091): AS9A_RS02320 (WP_013805283.1, 135 aa)
- RplW, Ribosomal protein L23 (COG0089): AS9A_RS02305 (WP_013805280.1, 104 aa)
- RplX, Ribosomal protein L24 (COG0198): AS9A_RS02350 (WP_013805289.1, 105 aa)
- RplY, Ribosomal protein L25 (general stress protein Ctc) (COG1825): AS9A_RS16685 (WP_013808276.1, 212 aa)
- RpmA, Ribosomal protein L27 (COG0211): AS9A_RS05445 (WP_013805925.1, 86 aa)
- RpmB, Ribosomal protein L28 (COG0227): AS9A_RS15215 (WP_013807959.1, 63 aa), AS9A_RS17095 (WP_041451176.1, 78 aa)
- RpmC, Ribosomal protein L29 (COG0255): AS9A_RS02335 (WP_013805286.1, 81 aa)
- RpmD, Ribosomal protein L30/L7E (COG1841): AS9A_RS02385 (WP_013805296.1, 59 aa)
- RpmE, Ribosomal protein L31 (COG0254): AS9A_RS15715 (WP_013808060.1, 76 aa), AS9A_RS17085 (WP_013808358.1, 91 aa)
- RpmF, Ribosomal protein L32 (COG0333): AS9A_RS23340 (WP_074390847.1, 61 aa)
- RpmG, Ribosomal protein L33 (COG0267): AS9A_RS17100 (WP_013808362.1, 54 aa), AS9A_RS23080 (WP_074390933.1, 54 aa)
- RpmH, Ribosomal protein L34 (COG0230): AS9A_RS23505 (WP_013809365.1, 47 aa)
- RpmI, Ribosomal protein L35 (COG0291): AS9A_RS23190 (WP_013806301.1, 64 aa)
- RpmJ, Ribosomal protein L36 (COG0257): AS9A_RS17570 (WP_013808454.1, 40 aa), AS9A_RS23095 (WP_074390888.1, 37 aa)

Pathway or system: Ribosome 50S subunit.
